Organism: Secale cereale
Source: MapMan bin assignment (PLAZA 5.0)

Photophosphorylation (325):
GWHGASIY000108, GWHGASIY000618, GWHGASIY001339, GWHGASIY001418, GWHGASIY001671, GWHGASIY001714, GWHGASIY001715, GWHGASIY001718, GWHGASIY002139, GWHGASIY002481, GWHGASIY003126, GWHGASIY003165, GWHGASIY003168, GWHGASIY003199, GWHGASIY003320, GWHGASIY003616, GWHGASIY003878, GWHGASIY003920, GWHGASIY003946, GWHGASIY003991, GWHGASIY004098, GWHGASIY004099, GWHGASIY004100, GWHGASIY004101, GWHGASIY004102,
GWHGASIY004104, GWHGASIY004105, GWHGASIY004237, GWHGASIY004241, GWHGASIY004245, GWHGASIY004289, GWHGASIY004642, GWHGASIY004646, GWHGASIY004649, GWHGASIY004770, GWHGASIY004975, GWHGASIY004978, GWHGASIY005125, GWHGASIY005129, GWHGASIY005130, GWHGASIY005139, GWHGASIY005972, GWHGASIY006532, GWHGASIY006582, GWHGASIY006710, GWHGASIY007036, GWHGASIY007062, GWHGASIY007107, GWHGASIY007204, GWHGASIY007376,
GWHGASIY007619, GWHGASIY007722, GWHGASIY007751, GWHGASIY007779, GWHGASIY007782, GWHGASIY007794, GWHGASIY007795, GWHGASIY007878, GWHGASIY007903, GWHGASIY007956, GWHGASIY008054, GWHGASIY008081, GWHGASIY008102, GWHGASIY008274, GWHGASIY008304, GWHGASIY008317, GWHGASIY008328, GWHGASIY008610, GWHGASIY008723, GWHGASIY008769, GWHGASIY008776, GWHGASIY008786, GWHGASIY008832, GWHGASIY008833, GWHGASIY008939,
GWHGASIY008952, GWHGASIY009012, GWHGASIY009018, GWHGASIY009138, GWHGASIY009802, GWHGASIY009803, GWHGASIY009893, GWHGASIY010822, GWHGASIY011135, GWHGASIY011453, GWHGASIY011636, GWHGASIY011693, GWHGASIY011707, GWHGASIY011797, GWHGASIY012267, GWHGASIY012306, GWHGASIY012415, GWHGASIY012462, GWHGASIY013140, GWHGASIY013429, GWHGASIY013611, GWHGASIY013821, GWHGASIY013822, GWHGASIY013916, GWHGASIY014845,
GWHGASIY014915, GWHGASIY014928, GWHGASIY014977, GWHGASIY015053, GWHGASIY015569, GWHGASIY015769, GWHGASIY015953, GWHGASIY015964, GWHGASIY016056, GWHGASIY016147, GWHGASIY016262, GWHGASIY016263, GWHGASIY016301, GWHGASIY016616, GWHGASIY016747, GWHGASIY016760, GWHGASIY016832, GWHGASIY016916, GWHGASIY017240, GWHGASIY017382, GWHGASIY017703, GWHGASIY017729, GWHGASIY017874, GWHGASIY018014, GWHGASIY018170,
GWHGASIY018232, GWHGASIY018807, GWHGASIY018811, GWHGASIY018817, GWHGASIY018876, GWHGASIY018882, GWHGASIY019034, GWHGASIY019312, GWHGASIY019371, GWHGASIY019633, GWHGASIY019662, GWHGASIY019711, GWHGASIY019728, GWHGASIY019806, GWHGASIY019869, GWHGASIY019870, GWHGASIY019871, GWHGASIY019872, GWHGASIY019873, GWHGASIY019874, GWHGASIY019876, GWHGASIY019884, GWHGASIY019887, GWHGASIY019888, GWHGASIY019889,
GWHGASIY019892, GWHGASIY019893, GWHGASIY019894, GWHGASIY019895, GWHGASIY019897, GWHGASIY019900, GWHGASIY019901, GWHGASIY019902, GWHGASIY019903, GWHGASIY019904, GWHGASIY019913, GWHGASIY019920, GWHGASIY019921, GWHGASIY019924, GWHGASIY019978, GWHGASIY020161, GWHGASIY020162, GWHGASIY020163, GWHGASIY020197, GWHGASIY020198, GWHGASIY020363, GWHGASIY020753, GWHGASIY020755, GWHGASIY020764, GWHGASIY020765,
GWHGASIY020864, GWHGASIY021025, GWHGASIY021026, GWHGASIY021705, GWHGASIY021758, GWHGASIY022482, GWHGASIY022728, GWHGASIY022861, GWHGASIY023276, GWHGASIY023296, GWHGASIY023667, GWHGASIY023878, GWHGASIY023914, GWHGASIY024270, GWHGASIY024446, GWHGASIY024779, GWHGASIY024816, GWHGASIY024868, GWHGASIY025063, GWHGASIY025102, GWHGASIY025170, GWHGASIY025189, GWHGASIY025396, GWHGASIY025796, GWHGASIY025816,
GWHGASIY026192, GWHGASIY026265, GWHGASIY026266, GWHGASIY026269, GWHGASIY026270, GWHGASIY026271, GWHGASIY026272, GWHGASIY026273, GWHGASIY026274, GWHGASIY026275, GWHGASIY026276, GWHGASIY026313, GWHGASIY026355, GWHGASIY026395, GWHGASIY026491, GWHGASIY026501, GWHGASIY026562, GWHGASIY026607, GWHGASIY026748, GWHGASIY026885, GWHGASIY027015, GWHGASIY027469, GWHGASIY027831, GWHGASIY027844, GWHGASIY028023,
GWHGASIY028184, GWHGASIY028197, GWHGASIY028329, GWHGASIY028452, GWHGASIY028470, GWHGASIY029006, GWHGASIY029031, GWHGASIY029226, GWHGASIY029238, GWHGASIY029334, GWHGASIY029362, GWHGASIY029447, GWHGASIY029543, GWHGASIY029568, GWHGASIY030124, GWHGASIY030640, GWHGASIY030768, GWHGASIY030883, GWHGASIY030884, GWHGASIY030951, GWHGASIY030952, GWHGASIY031286, GWHGASIY031287, GWHGASIY031384, GWHGASIY031519,
GWHGASIY031560, GWHGASIY031962, GWHGASIY032059, GWHGASIY032119, GWHGASIY032806, GWHGASIY032914, GWHGASIY032953, GWHGASIY033149, GWHGASIY033274, GWHGASIY033685, GWHGASIY033824, GWHGASIY034172, GWHGASIY034310, GWHGASIY034419, GWHGASIY034698, GWHGASIY034699, GWHGASIY034745, GWHGASIY034830, GWHGASIY034838, GWHGASIY035103, GWHGASIY035193, GWHGASIY035257, GWHGASIY035983, GWHGASIY036135, GWHGASIY036300,
GWHGASIY036658, GWHGASIY036690, GWHGASIY036710, GWHGASIY036821, GWHGASIY037083, GWHGASIY037215, GWHGASIY037224, GWHGASIY037473, GWHGASIY037801, GWHGASIY037864, GWHGASIY038226, GWHGASIY038369, GWHGASIY038388, GWHGASIY038583, GWHGASIY038601, GWHGASIY038627, GWHGASIY038701, GWHGASIY038719, GWHGASIY038735, GWHGASIY038893, GWHGASIY038895, GWHGASIY039122, GWHGASIY039126, GWHGASIY039181, GWHGASIY039182,
GWHGASIY039197, GWHGASIY039502, GWHGASIY039596, GWHGASIY039597, GWHGASIY039635, GWHGASIY039636, GWHGASIY039807, GWHGASIY039892, GWHGASIY040484, GWHGASIY040539, GWHGASIY040790, GWHGASIY040897, GWHGASIY041056, GWHGASIY041265, GWHGASIY041312, GWHGASIY041905, GWHGASIY042167, GWHGASIY042242, GWHGASIY042549, GWHGASIY042837, GWHGASIY043222, GWHGASIY043277, GWHGASIY043404, GWHGASIY043549, GWHGASIY043671

Calvin cycle (68):
GWHGASIY001730, GWHGASIY001776, GWHGASIY002012, GWHGASIY002818, GWHGASIY002821, GWHGASIY004082, GWHGASIY005868, GWHGASIY005869, GWHGASIY005870, GWHGASIY005871, GWHGASIY005872, GWHGASIY005890, GWHGASIY006065, GWHGASIY007730, GWHGASIY009012, GWHGASIY009018, GWHGASIY009158, GWHGASIY009161, GWHGASIY012479, GWHGASIY013140, GWHGASIY015570, GWHGASIY016682, GWHGASIY017679, GWHGASIY017795, GWHGASIY019171,
GWHGASIY019458, GWHGASIY019514, GWHGASIY019515, GWHGASIY021052, GWHGASIY021187, GWHGASIY021188, GWHGASIY022321, GWHGASIY022482, GWHGASIY023325, GWHGASIY023328, GWHGASIY023667, GWHGASIY023914, GWHGASIY025134, GWHGASIY025677, GWHGASIY025681, GWHGASIY026198, GWHGASIY027482, GWHGASIY028023, GWHGASIY029309, GWHGASIY029347, GWHGASIY029808, GWHGASIY030370, GWHGASIY030375, GWHGASIY030566, GWHGASIY031093,
GWHGASIY032854, GWHGASIY033608, GWHGASIY036658, GWHGASIY037084, GWHGASIY037758, GWHGASIY038501, GWHGASIY038715, GWHGASIY039257, GWHGASIY039787, GWHGASIY039849, GWHGASIY041713, GWHGASIY041714, GWHGASIY041905, GWHGASIY042744, GWHGASIY042749, GWHGASIY043076, GWHGASIY043277, GWHGASIY043315

Photorespiration (38):
GWHGASIY018598, GWHGASIY002874, GWHGASIY002456, GWHGASIY014384, GWHGASIY029767, GWHGASIY016870, GWHGASIY020690, GWHGASIY010706, GWHGASIY005246, GWHGASIY000717, GWHGASIY031518, GWHGASIY041741, GWHGASIY001589, GWHGASIY001398, GWHGASIY028679, GWHGASIY033029, GWHGASIY011353, GWHGASIY009701, GWHGASIY010708, GWHGASIY033195, GWHGASIY018617, GWHGASIY015561, GWHGASIY025730, GWHGASIY036427, GWHGASIY041775,
GWHGASIY008290, GWHGASIY025728, GWHGASIY001395, GWHGASIY015722, GWHGASIY041777, GWHGASIY038969, GWHGASIY041776, GWHGASIY014463, GWHGASIY020358, GWHGASIY028669, GWHGASIY041784, GWHGASIY041783, GWHGASIY029765

CAM/C4 (9):
GWHGASIY014217, GWHGASIY034149, GWHGASIY039753, GWHGASIY012556, GWHGASIY025891, GWHGASIY015986, GWHGASIY031845, GWHGASIY032212, GWHGASIY001830

Carbon dioxide-bicarbonate interconversion (26):
GWHGASIY040253, GWHGASIY021991, GWHGASIY015292, GWHGASIY021990, GWHGASIY041081, GWHGASIY021994, GWHGASIY036435, GWHGASIY035588, GWHGASIY027022, GWHGASIY008771, GWHGASIY019270, GWHGASIY035590, GWHGASIY041080, GWHGASIY030606, GWHGASIY036434, GWHGASIY026439, GWHGASIY005667, GWHGASIY041082, GWHGASIY008784, GWHGASIY015297, GWHGASIY021992, GWHGASIY008774, GWHGASIY026518, GWHGASIY019306, GWHGASIY043889,
GWHGASIY015324

MapMan bin: Photosynthesis
Identifier: 1
Child terms with annotated genes: Photosynthesis > photophosphorylation (325); Photosynthesis > calvin cycle (68); Photosynthesis > photorespiration (38); Photosynthesis > CAM/C4 photosynthesis (9); Photosynthesis > carbon dioxide-bicarbonate interconversion (26)
